A KEGG organism pathway
Organism: Chitinophaga pendula (Prokaryotes > Bacteria > Bacteroidota > Chitinophaga)
Projected from a reference pathway through KEGG orthologs, so not all of it need apply to this organism.
Only part of this genome's gene assignments is listed here.

Reactions
Taurine => 5-L-Glutamyl-taurine. (5-L-Glutamyl)-peptide + Taurine <=> Peptide + 5-L-Glutamyl-taurine (R01687, EC 2.3.2.2). Catalysed by gamma-glutamyltranspeptidase / glutathione hydrolase: ggt (KTO58_14600).
L-Alanine <=> Pyruvate. L-Alanine + NAD+ + H2O <=> Pyruvate + Ammonia + NADH + H+ (R00396, EC 1.4.1.1). Catalysed by alanine dehydrogenase: KTO58_20990.

The pathway described above: Taurine and hypotaurine metabolism - Chitinophaga pendula
KEGG pathway chf00430
Class: Metabolism > Metabolism of other amino acids
